L-methionine biosynthesis via de novo pathway in Candidatus Methanohalarchaeum thermophilum

Class: Amino-acid biosynthesis. Proteins placed by automatic annotation (unreviewed entries).

Sub-pathway: L-homoserine from L-aspartate
Step 1 of 3: aspartate kinase (EC 2.7.2.4). Genes: BTN85_0458 (A0A1Q6DUC8)
  L-aspartate + ATP = 4-phospho-L-aspartate + ADP [RHEA:23776]

Sub-pathway: O-acetyl-L-homoserine from L-homoserine
Step 1 of 1: homoserine O-acetyltransferase (EC 2.3.1.31). Genes: metXA (BTN85_1971, A0A1Q6DSL1)
  L-homoserine + acetyl-CoA = O-acetyl-L-homoserine + CoA [RHEA:13701]

Not placed at a step:
Other members. Genes: BTN85_0446 (A0A1Q6DUF1), metE (BTN85_1518, A0A1Q6DXH4)
